EMBL GEMs Gemmobacter aquatilis DSM 3857: PHAs Metabolism
Organism: Gemmobacter aquatilis DSM 3857
24 reactions and 3 genes.
The model file names no subsystems; reactions are grouped by the subsystem or pathway that their identifiers have in BiGG, VMH, KEGG or MetaCyc, so a group may be only a fragment of its pathway.

1. 3 Hydroxyacyl ACPCoA Transacylase
   (R)-3-Hydroxydecanoyl-[acyl-carrier protein] + CoA <-> Acyl carrier protein + (R)-Hydroxydecanoyl-CoA  (cytosol)

2. 3 Hydroxyacyl ACPCoA Transacylase
   (R)-3-Hydroxydodecanoyl-[acyl-carrier protein] + CoA <-> Acyl carrier protein + (R)-3-Hydroxydodecanoyl-CoA  (cytosol)

3. 3 Hydroxyacyl ACPCoA Transacylase
   (R)-3-Hydroxytetradecanoyl-[acyl-carrier protein] + CoA <-> Acyl carrier protein + (R)-3-hydroxytetradecanoyl-coa  (cytosol)

4. 3 Hydroxyacyl ACPCoA Transacylase
   (R)-3-Hydroxyhexanoyl-[acyl-carrier protein] + CoA <-> Acyl carrier protein + (R)-Hydroxyhexanoyl-CoA  (cytosol)

5. 3 Hydroxyacyl ACPCoA Transacylase
   (R)-3-Hydroxyoctanoyl-[acyl-carrier protein] + CoA <-> Acyl carrier protein + (R)-Hydroxyoctanoyl-CoA  (cytosol)

6. PHAPC80
   (R)-Hydroxyoctanoyl-CoA + Medium-chain length Polyhydroxyalkanoate growing. -> CoA + C8:0-Medium-chain length Polyhydroxyalkanoate.  (cytosol)
   Genes: WP_091302338.1

7. DPHAPC80
   CoA + C8:0-Medium-chain length Polyhydroxyalkanoate. -> (R)-Hydroxyoctanoyl-CoA + Medium-chain length Polyhydroxyalkanoate growing.  (cytosol)
   Genes: WP_091302232.1

8. 3R  3 Hydroxyacyl CoANADP oxidoreductase, EC 1.1.1.36
   3-Oxooctanoyl-CoA + H+ + NADPH <-> NADP+ + (R)-Hydroxyoctanoyl-CoA  (cytosol)
   Genes: WP_091300783.1

9. PHAPC100
   (R)-Hydroxydecanoyl-CoA + Medium-chain length Polyhydroxyalkanoate growing. -> CoA + C10:0-Medium-chain length Polyhydroxyalkanoate.  (cytosol)
   Genes: WP_091302338.1

10. DPHAPC100
   CoA + C10:0-Medium-chain length Polyhydroxyalkanoate. -> (R)-Hydroxydecanoyl-CoA + Medium-chain length Polyhydroxyalkanoate growing.  (cytosol)
   Genes: WP_091302232.1

11. 3R  3 Hydroxyacyl CoANADP oxidoreductase, EC 1.1.1.36
   3-Oxodecanoyl-CoA + H+ + NADPH <-> NADP+ + (R)-Hydroxydecanoyl-CoA  (cytosol)
   Genes: WP_091300783.1

12. PHAPC120
   (R)-3-Hydroxydodecanoyl-CoA + Medium-chain length Polyhydroxyalkanoate growing. -> CoA + C12:0-Medium-chain length Polyhydroxyalkanoate.  (cytosol)
   Genes: WP_091302338.1

13. DPHAPC120
   CoA + C12:0-Medium-chain length Polyhydroxyalkanoate. -> (R)-3-Hydroxydodecanoyl-CoA + Medium-chain length Polyhydroxyalkanoate growing.  (cytosol)
   Genes: WP_091302232.1

14. R  Hydroxyacyl CoANADP oxidoreductase
   3-Oxododecanoyl-CoA + H+ + NADPH <-> NADP+ + (R)-3-Hydroxydodecanoyl-CoA  (cytosol)
   Genes: WP_091300783.1

15. PHAPC121
   (R)-Hydroxydodecanoyl-5-en-CoA + Medium-chain length Polyhydroxyalkanoate growing. -> CoA + C12:1-Medium-chain length Polyhydroxyalkanoate.  (cytosol)
   Genes: WP_091302338.1

16. DPHAPC121
   CoA + C12:1-Medium-chain length Polyhydroxyalkanoate. -> (R)-Hydroxydodecanoyl-5-en-CoA + Medium-chain length Polyhydroxyalkanoate growing.  (cytosol)
   Genes: WP_091302232.1

17. PHAPC140
   (R)-3-hydroxytetradecanoyl-coa + Medium-chain length Polyhydroxyalkanoate growing. -> CoA + C14:0-Medium-chain length Polyhydroxyalkanoate.  (cytosol)
   Genes: WP_091302338.1

18. DPHAPC140
   CoA + C14:0-Medium-chain length Polyhydroxyalkanoate. -> (R)-3-hydroxytetradecanoyl-coa + Medium-chain length Polyhydroxyalkanoate growing.  (cytosol)
   Genes: WP_091302232.1

19. 3R  3 Hydroxyacyl CoANADP oxidoreductase, EC 1.1.1.36
   3-Oxotetradecanoyl-CoA + H+ + NADPH <-> NADP+ + (R)-3-hydroxytetradecanoyl-coa  (cytosol)
   Genes: WP_091300783.1

20. PHAPC141
   (R)-3-hydroxy-cis-myristol-7-eoyl-CoA + Medium-chain length Polyhydroxyalkanoate growing. -> CoA + C14:1-Medium-chain length Polyhydroxyalkanoate.  (cytosol)
   Genes: WP_091302338.1

21. DPHAPC141
   CoA + C14:1-Medium-chain length Polyhydroxyalkanoate. -> (R)-3-hydroxy-cis-myristol-7-eoyl-CoA + Medium-chain length Polyhydroxyalkanoate growing.  (cytosol)
   Genes: WP_091302232.1

22. PHAPC60
   (R)-Hydroxyhexanoyl-CoA + Medium-chain length Polyhydroxyalkanoate growing. -> CoA + C6:0-Medium-chain length Polyhydroxyalkanoate  (cytosol)
   Genes: WP_091302338.1

23. DPHAPC60
   CoA + C6:0-Medium-chain length Polyhydroxyalkanoate -> (R)-Hydroxyhexanoyl-CoA + Medium-chain length Polyhydroxyalkanoate growing.  (cytosol)
   Genes: WP_091302232.1

24. 3R  3 Hydroxyacyl CoANADP oxidoreductase, EC 1.1.1.36
   3-Oxohexanoyl-CoA + H+ + NADPH <-> NADP+ + (R)-Hydroxyhexanoyl-CoA  (cytosol)
   Genes: WP_091300783.1

Genes: WP_091302232.1, WP_091302338.1, WP_091300783.1